Alternate Carbon Metabolism in Mycobacterium arosiense ATCC BAA 1401 DSM 45069
Subsystem of EMBL GEMs Mycobacterium arosiense ATCC BAA 1401 DSM 45069, a genome-scale metabolic model of Mycobacterium arosiense ATCC BAA 1401 DSM 45069. It holds 91 reactions and 87 genes.
The model file names no subsystems; reactions are grouped by the subsystem or pathway that their identifiers have in BiGG, VMH, KEGG or MetaCyc, so a group may be only a fragment of its pathway.

reaction | equation | compartment | EC | gene rule | PMID
2HH24DDH1: 2hh24dd hydratase | H2O + 2-Hydroxyhepta-2-4-dienedioate -> 2,4-Dihydroxyhept-2-enedioate | cytosol | - | WP_083064448.1 | -
DHEDAA: 2,4-dihydroxyhept-2-ene-1,7-dioic acid aldolase | 2,4-Dihydroxyhept-2-enedioate -> Pyruvate + Succinic semialdehyde | cytosol | 4.1.2.52 | WP_062888160.1 | -
MCITL2: Methylisocitrate lyase | Methylisocitrate <-> Pyruvate + Succinate | cytosol | 4.1.3.30 | WP_083063061.1 or WP_083065504.1 | -
3HCINNMH: 3-hydroxycinnamate hydroxylase | 3-hydroxycinnamic acid + H+ + NADH + O2 -> 2,3-dihydroxicinnamic acid + H2O + NAD+ | cytosol | 1.14.13.127 | WP_083063598.1 | -
DHCINDO: 2,3-dihydroxycinnamate 1,2-dioxygenase | 2,3-dihydroxicinnamic acid + O2 -> H+ + 2-hydroxy-6-ketononatrienedioate | cytosol | 1.13.11.16 | WP_083063599.1 | -
HKNTDH: 2-hydroxy-6-ketononotrienedioate hydrolase | H2O + 2-hydroxy-6-ketononatrienedioate -> Fumarate + H+ + 2-Oxopent-4-enoate | cytosol | 3.7.1.14 | WP_083066164.1 | -
OP4ENH: 2-oxopent-4-enoate hydratase | H2O + 2-Oxopent-4-enoate -> 4-Hydroxy-2-oxopentanoate | cytosol | 4.2.1.80 | WP_083064448.1 | -
HOPNTAL: 4-hydroxy-2-oxopentanoate aldolase | 4-Hydroxy-2-oxopentanoate -> Acetaldehyde + Pyruvate | cytosol | 4.1.3.39 | WP_083064450.1 | -
ALDD2x: Aldehyde dehydrogenase (acetaldehyde, NAD) | Acetaldehyde + H2O + NAD+ -> Acetate + 2 H+ + NADH | cytosol | 1.2.1.5 | WP_083063700.1 or WP_083065840.1 or WP_083066122.1 or WP_083066710.1 or WP_083067282.1 or (WP_083064763.1 and WP_083066676.1) | -
ALDD2y: Aldehyde dehydrogenase (acetaldehyde, NADP) | Acetaldehyde + H2O + NADP+ -> Acetate + 2 H+ + NADPH | cytosol | 1.2.1.5 | WP_083066122.1 | -
3HPPPNH: 3-(3-hydroxy-phenyl)propionate hydroxylase | 3-(3-hydroxy-phenyl)propionate + H+ + NADH + O2 -> 3-(2,3-Dihydroxyphenyl)propanoate + H2O + NAD+ | cytosol | 1.14.13.127 | WP_083063598.1 | -
HPPPNDO: 2,3-dihydroxypheylpropionate 1,2-dioxygenase | 3-(2,3-Dihydroxyphenyl)propanoate + O2 -> H+ + 2-Hydroxy-6-oxonona-2,4-diene-1,9-dioate | cytosol | 1.13.11.16 | WP_083063599.1 | -
HKNDDH: 2-hydroxy-6-ketonona-2,4-dienedioic acid hydrolase | H2O + 2-Hydroxy-6-oxonona-2,4-diene-1,9-dioate -> H+ + 2-Oxopent-4-enoate + Succinate | cytosol | 3.7.1.14 | WP_083066164.1 | -
5DGLCNR: 5-dehydro-D-gluconate reductase | 5-Dehydro-D-gluconate + H+ + NADPH <-> D-Gluconate + NADP+ | cytosol | 1.1.1.69 | WP_083066402.1 or WP_083066824.1 | -
GNK: Gluconokinase | ATP + D-Gluconate -> 6-Phospho-D-gluconate + ADP + H+ | cytosol | 2.7.1.12 | WP_083064302.1 | -
ACM6PH: N-acetylmuramate 6-phosphate hydrolase | N-acetylmuramate 6-phosphate + H2O -> N-Acetyl-D-glucosamine 6-phosphate + D-Lactate | cytosol | 4.2.1.126 | WP_083065613.1 | -
AGDC: N-acetylglucosamine-6-phosphate deacetylase | N-Acetyl-D-glucosamine 6-phosphate + H2O -> Acetate + D-Glucosamine 6-phosphate | cytosol | 3.5.1.25 | WP_083066374.1 | -
AMANAPEr: N-acetylmannosamine 6-phosphate epimerase | N-Acetyl-D-mannosamine 6-phosphate <-> N-Acetyl-D-glucosamine 6-phosphate | cytosol | 5.1.3.9 | - | -
ACNML: N-Acetylneuraminate lyase | N-Acetylneuraminate -> N-Acetyl-D-mannosamine + Pyruvate | cytosol | 4.1.3.3 | - | -
AMANK: N-acetyl-D-mannosamine kinase | N-Acetyl-D-mannosamine + ATP -> N-Acetyl-D-mannosamine 6-phosphate + ADP + H+ | cytosol | 2.7.1.60 | - | -
ALCD19: Alcohol dehydrogenase (glycerol) | D-Glyceraldehyde + H+ + NADH <-> Glycerol + NAD+ | cytosol | 1.1.1.72 | WP_083066683.1 | -
GLYK: Glycerol kinase | ATP + Glycerol -> ADP + Glycerol 3-phosphate + H+ | cytosol | 2.7.1.30 | WP_083063928.1 | -
G3PT: Glycerol-3-phosphatase | Glycerol 3-phosphate + H2O -> Glycerol + Phosphate | cytosol | 3.1.3.21 | WP_083063135.1 | -
ALDD19xr: Aldehyde dehydrogenase (phenylacetaldehyde, NAD) | H2O + NAD+ + Phenylacetaldehyde <-> 2 H+ + NADH + Phenylacetic acid | cytosol | 1.2.1.5 | WP_083064400.1 or WP_083065272.1 | -
PACCOAL: Phenylacetate-CoA ligase | ATP + CoA + Phenylacetic acid -> AMP + Phenylacetyl-CoA + Diphosphate | cytosol | 6.2.1.30 | WP_083064745.1 | -
PACCOAE: Ring 1,2-phenylacetyl-CoA epoxidase (NADPH) | H+ + NADPH + O2 + Phenylacetyl-CoA -> H2O + NADP+ + Ring 1,2-epoxyphenylacetyl-CoA | cytosol | - | - | -
REPHACCOAI: Ring 1,2-epoxyphenylacetyl-CoA isomerase (oxepin-CoA forming) | Ring 1,2-epoxyphenylacetyl-CoA <-> 2-oxepin-2(3H)-ylideneacetyl-CoA | cytosol | - | WP_083062644.1 | -
OXCOAHDH: Oxepin-CoA hydrolase/ 3-oxo-5,6-dehydrosuberyl-CoA semialdehyde dehydrogenase (NADP+) | 2-oxepin-2(3H)-ylideneacetyl-CoA + 2 H2O + NADP+ -> 3-oxo-5,6-dehydrosuberyl-CoA + 2 H+ + NADPH | cytosol | - | WP_083062713.1 | -
OXDHCOAT: 3-oxo-5,6-dehydrosuberyl-CoA thiolase | 3-oxo-5,6-dehydrosuberyl-CoA + CoA -> 2,3-dehydroadipyl-CoA + Acetyl-CoA | cytosol | 2.3.1.223 | WP_083062644.1 and WP_083067144.1 | -
DHACOAH: 2,3-dehydroadipyl-CoA hydratase | 2,3-dehydroadipyl-CoA + H2O <-> (3S)-3-Hydroxyadipyl-CoA | cytosol | 4.2.1.17 | WP_083064533.1 | -
HADPCOADH3: 3-hydroxyadipyl-CoA dehydrogenase (NAD+) | (3S)-3-Hydroxyadipyl-CoA + NAD+ <-> H+ + NADH + 3-Oxoadipyl-CoA | cytosol | 1.1.1.35 | - | -
ALDD3y: Aldehyde dehydrogenase (propanal, NADP) | H2O + NADP+ + Propanal -> 2 H+ + NADPH + Propionate (n-C3:0) | cytosol | - | WP_083066122.1 | -
ALDD4: Aldehyde dehydrogenase (butanal, NAD) | Butanal + H2O + NAD+ -> Butyrate (n-C4:0) + 2 H+ + NADH | cytosol | - | WP_083067282.1 | -
ALLTAMH: Allantoate amidohydrolase | Allantoate + 2 H+ + 2 H2O -> CO2 + 2 Ammonium + (-)-Ureidoglycolate | cytosol | 3.5.3.9 | - | -
ARAI: L-arabinose isomerase | L-Arabinose <-> L-Ribulose | cytosol | 5.3.1.4 | - | -
RBK_L1: L-ribulokinase (L-ribulose) | ATP + L-Ribulose -> ADP + H+ + L-Ribulose 5-phosphate | cytosol | 2.7.1.16 | - | -
RBP4E: L-ribulose-phosphate 4-epimerase | L-Ribulose 5-phosphate <-> D-Xylulose 5-phosphate | cytosol | 5.1.3.4 | WP_083066841.1 | -
ARGDr: Arginine deiminase | L-Arginine + H2O -> L-Citrulline + Ammonium | cytosol | 3.5.3.6 | WP_083067087.1 | -
CDGUNPD: 3,5-cyclic-nucleotide phosphodiesterase | H2O + Cyclic diguanosine monophosphate -> H+ + 5-Phosphoguanylyl(3->5)guanosine | cytosol | - | WP_064880192.1 or WP_083062886.1 or WP_083066632.1 or WP_083066688.1 | -
GALKr: Galactokinase | ATP + D-Galactose <-> ADP + Alpha-D-Galactose 1-phosphate + H+ | cytosol | 2.7.1.6 | WP_083063462.1 | -
GLCRD: Glucarate dehydratase | D-Glucarate -> 5-Dehydro-4-deoxy-D-glucarate + H2O | cytosol | 4.2.1.40 | - | -
GLCRAL: 5-dehydro-4-deoxyglucarate aldolase | 5-Dehydro-4-deoxy-D-glucarate -> 2-Hydroxy-3-oxopropanoate + Pyruvate | cytosol | 4.1.2.20 | WP_062888160.1 | -
HPYRI: Hydroxypyruvate isomerase | Hydroxypyruvate <-> 2-Hydroxy-3-oxopropanoate | cytosol | 5.3.1.22 | - | -
TRSARr: Tartronate semialdehyde reductase | 2-Hydroxy-3-oxopropanoate + H+ + NADH <-> (R)-Glycerate + NAD+ | cytosol | 1.1.1.60 | WP_083063259.1 or WP_083066675.1 | -
GUI1: Glucuronate isomerase (D-glucuronate) | D-Glucuronate <-> D-Fructuronate | cytosol | 5.3.1.12 | - | -
MANAO: Mannonate oxidoreductase | D-Mannonate + NAD+ <-> D-Fructuronate + H+ + NADH | cytosol | 1.1.1.57 | WP_083064109.1 or WP_083064111.1 | -
HPYRRx: Hydroxypyruvate reductase (NADH) | H+ + Hydroxypyruvate + NADH -> (R)-Glycerate + NAD+ | cytosol | 1.1.1.81 | WP_083065195.1 | -
INOSR: Ketoinositol reductase | Myo-Inositol + NADP+ <-> H+ + NADPH + 2-Inosose | cytosol | - | WP_083064070.1 | -
LCADi: Lactaldehyde dehydrogenase | H2O + L-Lactaldehyde + NAD+ -> 2 H+ + L-Lactate + NADH | cytosol | 1.2.1.22 | WP_083066122.1 or WP_083066683.1 or WP_083067282.1 | -
LCARS: Lacaldehyde reductase (S-propane-1,2-diol forming) | H+ + L-Lactaldehyde + NADH <-> (S)-Propane-1,2-diol + NAD+ | cytosol | 1.1.1.77 | - | -
MCITS: 2-methylcitrate synthase | H2O + Oxaloacetate + Propanoyl-CoA -> 2-Methylcitrate + CoA + H+ | cytosol | 2.3.3.5 | - | -
MCITD: 2-methylcitrate dehydratase | 2-Methylcitrate -> Cis-2-Methylaconitate + H2O | cytosol | 4.2.1.79 | WP_083063060.1 | -
MICITDr: 2-methylisocitrate dehydratase | Cis-2-Methylaconitate + H2O <-> Methylisocitrate | cytosol | 4.2.1.99 | WP_083065722.1 | -
MMM2: Methylmalonyl-CoA mutase | Succinyl-CoA -> (R)-Methylmalonyl-CoA | cytosol | 5.4.99.2 | WP_083065815.1 or (WP_083063579.1 and WP_083063580.1) or (WP_083064050.1 and WP_083064051.1) | -
MME: Methylmalonyl-CoA epimerase | (R)-Methylmalonyl-CoA <-> (S)-Methylmalonyl-CoA | cytosol | 5.1.99.1 | WP_083062613.1 or WP_083066740.1 | -
MNNH: D-mannonate hydrolyase | D-Mannonate -> 2-Dehydro-3-deoxy-D-gluconate + H2O | cytosol | 4.2.1.8 | - | -
PGLYCP: Phosphoglycolate phosphatase | 2-Phosphoglycolate + H2O -> Glycolate + Phosphate | cytosol | 3.1.3.18 | WP_083063994.1 or WP_083065743.1 | -
GLYCTO2: Glycolate oxidase | Glycolate + Ubiquinone-8 -> Glyoxylate + Ubiquinol-8 | cytosol | - | WP_083065994.1 | -
GLYCTO3: Glycolate oxidase | Glycolate + Menaquinone 8 -> Glyoxylate + Menaquinol 8 | cytosol | - | WP_083065994.1 | -
GLYCTO4: Glycolate oxidase | 2-Demethylmenaquinone 8 + Glycolate -> 2-Demethylmenaquinol 8 + Glyoxylate | cytosol | - | WP_083065994.1 | -
PGMT: Phosphoglucomutase | D-Glucose 1-phosphate <-> D-Glucose 6-phosphate | cytosol | 5.4.2.5 | WP_083063994.1 or WP_083064408.1 | -
TRE6PS: Alpha,alpha-trehalose-phosphate synthase (UDP-forming) | D-Glucose 6-phosphate + UDPglucose -> H+ + Alpha,alpha'-Trehalose 6-phosphate + UDP | cytosol | 2.4.1.15 | WP_083064485.1 | -
TRE6PH: Trehalose-6-phosphate hydrolase | H2O + Alpha,alpha'-Trehalose 6-phosphate -> D-Glucose 6-phosphate + D-Glucose | cytosol | 3.2.1.93 | WP_083062617.1 | -
TRE6PP: Trehalose-phosphatase | H2O + Alpha,alpha'-Trehalose 6-phosphate -> Phosphate + Trehalose | cytosol | 3.1.3.12 | WP_083065444.1 and WP_083066314.1 | -
MTI: Maltose trehalose isomerase | Trehalose <-> Maltose | cytosol | 5.4.99.16 | WP_083063736.1 or WP_083063777.1 | -
AMALT1: Amylomaltase (maltotriose) | Maltose + Maltotriose -> D-Glucose + Maltotetraose | cytosol | 2.4.1.25 | WP_083065964.1 | -
AMALT2: Amylomaltase (maltotetraose) | Maltose + Maltotetraose -> D-Glucose + Maltopentaose | cytosol | 2.4.1.25 | WP_083065964.1 | -
AMALT3: Amylomaltase (maltopentaose) | Maltose + Maltopentaose -> D-Glucose + Maltohexaose | cytosol | 2.4.1.25 | WP_083065964.1 | -
AMALT4: Amylomaltase (maltohexaose) | Maltose + Maltohexaose -> D-Glucose + Maltoheptaose | cytosol | 2.4.1.25 | WP_083065964.1 | -
MLTG5: Maltodextrin glucosidase (maltoheptaose) | H2O + Maltoheptaose -> D-Glucose + Maltohexaose | cytosol | 3.2.1.20 | WP_083067305.1 | -
MLTG4: Maltodextrin glucosidase (maltohexaose) | H2O + Maltohexaose -> D-Glucose + Maltopentaose | cytosol | 3.2.1.20 | WP_083067305.1 | -
MLTG3: Maltodextrin glucosidase (maltopentaose) | H2O + Maltopentaose -> D-Glucose + Maltotetraose | cytosol | 3.2.1.74 | WP_083067305.1 | -
MLTG2: Maltodextrin glucosidase (maltotetraose) | H2O + Maltotetraose -> D-Glucose + Maltotriose | cytosol | - | WP_083067305.1 | -
MLTG1: Maltodextrin glucosidase (maltotriose) | H2O + Maltotriose -> D-Glucose + Maltose | cytosol | 3.2.1.20 | WP_083067305.1 | -
PMANM: Phosphomannomutase | D-Mannose 1-phosphate <-> D-Mannose 6-phosphate | cytosol | 5.4.2.8 | WP_083064803.1 or WP_083064987.1 or WP_083067051.1 | -
MAN6PI: Mannose-6-phosphate isomerase | D-Mannose 6-phosphate <-> D-Fructose 6-phosphate | cytosol | 5.3.1.8 | WP_083064149.1 or WP_083064805.1 | -
F6PP: D-fructose 6-phosphate phosphatase | D-Fructose 6-phosphate + H2O -> D-Fructose + Phosphate | cytosol | - | WP_083063135.1 | -
HEX7: Hexokinase (D-fructose:ATP) | ATP + D-Fructose -> ADP + D-Fructose 6-phosphate + H+ | cytosol | 2.7.1.4 | WP_083064112.1 | -
MN6PP: Mannose 6-phosphate phosphatase | H2O + D-Mannose 6-phosphate -> D-Mannose + Phosphate | cytosol | - | WP_083063135.1 or WP_083066536.1 | -
HEX4: Hexokinase (D-mannose:ATP) | ATP + D-Mannose -> ADP + H+ + D-Mannose 6-phosphate | cytosol | 2.7.1.7 | - | -
PPM2: Phosphopentomutase 2 (deoxyribose) | 2-Deoxy-D-ribose 1-phosphate <-> 2-Deoxy-D-ribose 5-phosphate | cytosol | 5.4.2.7 | - | -
DRPA: Deoxyribose-phosphate aldolase | 2-Deoxy-D-ribose 5-phosphate -> Acetaldehyde + Glyceraldehyde 3-phosphate | cytosol | 4.1.2.4 | WP_083066120.1 | -
TAUDO: Taurine dioxygenase | 2-Oxoglutarate + O2 + Taurine -> Aminoacetaldehyde + CO2 + H+ + Sulfite + Succinate | cytosol | 1.14.11.17 | WP_083064252.1 or WP_083065447.1 | -
UDPG4E: UDPglucose 4-epimerase | UDPglucose <-> UDPgalactose | cytosol | 5.1.3.2 | WP_083063364.1 or WP_083064324.1 or WP_083065116.1 or WP_083065893.1 or WP_083066515.1 or WP_083066598.1 | -
VOR3b: 3-methyl-2-oxopentanoate dehydrogenase (ferredoxin) | (S)-3-Methyl-2-oxopentanoate + CoA + Ferredoxin (oxidized form 4:2) <-> CO2 + H+ + 2-Methylbutanoyl-CoA + Ferredoxin (reduced form 4:2) | cytosol | - | - | -
XYLI1: Xylose isomerase | D-Xylose <-> D-Xylulose | cytosol | 5.3.1.5 | - | -
XYLK: Xylulokinase | ATP + D-Xylulose -> ADP + H+ + D-Xylulose 5-phosphate | cytosol | 2.7.1.17 | WP_083065018.1 | -
FORCT: Formyl-CoA Transferase | Formyl-CoA + Oxalate <-> Formate + Oxalyl-CoA | cytosol | 2.8.3.16 | WP_083063306.1 or WP_083065899.1 or WP_083065971.1 | -
OXCDC: Oxalyl-CoA decarboxylase | H+ + Oxalyl-CoA -> CO2 + Formyl-CoA | cytosol | 4.1.1.8 | WP_083063741.1 or WP_083063750.1 | -
R5PP: Ribose 5-phosphate phosphatase | H2O + Alpha-D-Ribose 5-phosphate -> Phosphate + D-Ribose | cytosol | - | WP_083063135.1 | -
RBK: Ribokinase | ATP + D-Ribose -> ADP + H+ + Alpha-D-Ribose 5-phosphate | cytosol | 2.7.1.15 | WP_083062913.1 | -